A KEGG organism pathway
Organism: Methylobacterium oryzae (Prokaryotes > Bacteria > Alphaproteobacteria > Methylobacterium)
Derived from the reference map by orthology, which does not show that the pathway is active here.

Reaction sequence 1:
1. L-Glutamate => N-Acetyl-L-glutamate. Acetyl-CoA + L-Glutamate <=> CoA + N-Acetyl-L-glutamate (R00259, EC 2.3.1.1). Catalysed by glutamate N-acetyltransferase / amino-acid N-acetyltransferase: MOC_5628; N-acetylglutamate synthase: MOC_0833.
2. N-Acetyl-L-glutamate => N-Acetyl-L-glutamate 5-phosphate. ATP + N-Acetyl-L-glutamate <=> ADP + N-Acetyl-L-glutamate 5-phosphate (R02649, EC 2.7.2.8). Catalysed by acetylglutamate kinase: MOC_1169.
3. N-Acetyl-L-glutamate 5-phosphate => N-Acetyl-L-glutamate 5-semialdehyde. N-Acetyl-L-glutamate 5-semialdehyde + Orthophosphate + NADP+ <=> N-Acetyl-L-glutamate 5-phosphate + NADPH + H+ (R03443, EC 1.2.1.38). Catalysed by N-acetyl-gamma-glutamyl-phosphate reductase: MOC_1389, argC (MOC_0576).
4. N-Acetyl-L-glutamate 5-semialdehyde => N-Acetylornithine. N-Acetylornithine + 2-Oxoglutarate <=> N-Acetyl-L-glutamate 5-semialdehyde + L-Glutamate (R02283, EC 2.6.1.11). Catalysed by acetylornithine/N-succinyldiaminopimelate aminotransferase: MOC_2744.
5. N-Acetylornithine => L-Ornithine. N-Acetylornithine + H2O <=> Acetate + L-Ornithine (R00669, EC 3.5.1.16). Catalysed by acetylornithine deacetylase: MOC_1303, argE (MOC_1926), MOC_2739. Alternatively: N-Acetylornithine + L-Glutamate <=> L-Ornithine + N-Acetyl-L-glutamate (R02282, EC 2.3.1.35). Catalysed by glutamate N-acetyltransferase / amino-acid N-acetyltransferase: MOC_5628.

Reaction sequence 2:
1. Carbamoyl phosphate + L-Ornithine => L-Citrulline. Carbamoyl phosphate + L-Ornithine <=> Orthophosphate + L-Citrulline (R01398, EC 2.1.3.3). Catalysed by ornithine carbamoyltransferase: argF (MOC_2743).
2. L-Citrulline + L-Aspartate => N-(L-Arginino)succinate. ATP + L-Citrulline + L-Aspartate <=> AMP + Diphosphate + N-(L-Arginino)succinate (R01954, EC 6.3.4.5). Catalysed by argininosuccinate synthase: argG (MOC_0772).
3. N-(L-Arginino)succinate => L-Arginine + Fumarate. N-(L-Arginino)succinate <=> Fumarate + L-Arginine (R01086, EC 4.3.2.1). Catalysed by argininosuccinate lyase: MOC_0795, argH (MOC_5165).

Reaction sequence 3 (genes listed for only part of it):
1. Ammonia => L-Glutamine. ATP + L-Glutamate + Ammonia <=> ADP + Orthophosphate + L-Glutamine (R00253, EC 6.3.1.2). Catalysed by glutamine synthetase: glnA (MOC_5837), MOC_5839.
2. L-Glutamine => Carbamoyl phosphate. 2 ATP + L-Glutamine + HCO3- + H2O <=> 2 ADP + Orthophosphate + L-Glutamate + Carbamoyl phosphate (R00575, EC 6.3.5.5). Catalysed by carbamoyl-phosphate synthase large subunit: MOC_0729; carbamoyl-phosphate synthase small subunit: MOC_0732.
3. Carbamoyl phosphate => L-Citrulline. Reaction R01398 (argF), as in step 1 of reaction sequence 2.
4. L-Citrulline => N-(L-Arginino)succinate. Reaction R01954 (argG), as in step 2 of reaction sequence 2.
5. N-(L-Arginino)succinate => L-Arginine. Reaction R01086 (MOC_0795, argH), as in step 3 of reaction sequence 2.
6. L-Arginine => CO2 + Ammonia. Reaction R13308. No gene is listed for this step.

Further reactions:
- N-Acetyl-L-citrulline => L-Citrulline. N-Acetyl-L-citrulline + H2O <=> Acetate + L-Citrulline (R09107, EC 3.5.1.16). Catalysed by acetylornithine deacetylase: MOC_1303, argE, MOC_2739.
- L-Arginine => L-Ornithine + Urea. L-Arginine + H2O <=> L-Ornithine + Urea (R00551, EC 3.5.3.1). Catalysed by arginase: rocF (MOC_2902).
- L-Glutamate <=> Ammonia. L-Glutamate + NAD+ + H2O <=> 2-Oxoglutarate + Ammonia + NADH + H+ (R00243, EC 1.4.1.2). Catalysed by glutamate dehydrogenase: MOC_0077.
- L-Glutamine => Ammonia. L-Glutamine + H2O <=> L-Glutamate + Ammonia (R00256, EC 3.5.1.2, 3.5.1.38, 6.3.5.5). Catalysed by glutaminase: glsA (MOC_4047); carbamoyl-phosphate synthase large subunit: MOC_0729; carbamoyl-phosphate synthase small subunit: MOC_0732; glutamin-(asparagin-)ase: MOC_3938; phosphoribosylformylglycinamidine synthase subunit PurQ / glutaminase: purQ (MOC_5028).
- Urea-1-carboxylate => CO2. Urea-1-carboxylate + H2O <=> 2 CO2 + 2 Ammonia (R00005, EC 3.5.1.54). Catalysed by allophanate hydrolase: atzF (MOC_0456).
- Urea => Ammonia + HCO3-. Urea + 2 H2O <=> HCO3- + 2 Ammonia (R13420, EC 3.5.1.5). Catalysed by urease subunit alpha: ureC (MOC_3229); urease subunit gamma/beta: MOC_3228.
- 2-Oxoglutarate => L-Glutamate. L-Aspartate + 2-Oxoglutarate <=> Oxaloacetate + L-Glutamate (R00355, EC 2.6.1.1). Catalysed by aspartate aminotransferase: MOC_2191, MOC_3987.

Name of this pathway: Arginine biosynthesis - Methylobacterium oryzae
KEGG pathway mor00220
Class: Metabolism > Amino acid metabolism

Modules complete in this genome:
- Ornithine biosynthesis, glutamate => ornithine (M00028)
- Arginine biosynthesis, ornithine => arginine (M00844)
